GDP-mannose metabolism

Organism: Prunus avium
Source: Plant Reactome R-PAV-1119628

Inferred computationally, by protein orthology, from the curated rice pathway; names of forms and residue numbers follow that pathway's proteins.

Parent pathway: Carbohydrate metabolism

Steps in order:

Step 1. Mannokinase
Reaction: Man + ATP -> Man6P + ADP
Compartment: cytosol
Catalyst: HKL1, mannokinase activity (EC 2.7.1.7)
Where:
  Man = D-mannopyranose
  Man6P = D-mannopyranose 6-phosphate(2-)
Followed by: step 3, step 2
Leads on, in another pathway, to: mannose-6-phosphate->fructose-6-phosphate (in Mannose degradation)

Step 2. Conversion of F6P to M6P
Reaction: Fru(6)P -> Man6P
Compartment: cytosol
Catalyst: LOC110768341, mannose-6-phosphate isomerase activity (EC 5.3.1.8)
Where:
  Fru(6)P = beta-D-fructofuranose 6-phosphate(2-)
Followed by: step 3

Step 3. Conversion of M6P to M1P
Reaction: Man6P -> alpha-D-mannose 1-phosphate
Compartment: cytosol
Catalyst: Homologues of phosphomannomutase, phosphomannomutase activity (EC 5.4.2.8)
Where:
  Homologues of phosphomannomutase = any of Pav_sc0000863.1_g140.1.mk, PMM
Leads on, in another pathway, to: Conversion of M1P to GDP-mannose (in Ascorbate biosynthesis)

Members (4): HKL1, LOC110768341, PMM, Pav_sc0000863.1_g140.1.mk